Pathway: Terpenoid backbone biosynthesis - Seohaeicola saemankumensis ac14
KEGG pathway ssak00900
Organism: Seohaeicola saemankumensis ac14
Derived from the reference map by orthology, which does not show that the pathway is active here.
Only part of this genome's gene assignments is listed here.
Class: Metabolism > Metabolism of terpenoids and polyketides

Terpenoids, also known as isoprenoids, are a large class of natural products consisting of isoprene (C5) units. There are two biosynthetic pathways, the mevalonate pathway and the non-mevalonate pathway or the MEP/DOXP pathway, for the terpenoid building blocks: isopentenyl diphosphate (IPP) and dimethylallyl diphosphate (DMAPP). The action of prenyltransferases then generates higher-order building blocks: geranyl diphosphate (GPP), farsenyl diphosphate (FPP), and geranylgeranyl diphosphate (GGPP), which are the precursors of monoterpenoids (C10), sesquiterpenoids (C15), and diterpenoids (C20), respectively. Condensation of these building blocks gives rise to the precursors of sterols (C30) and carotenoids (C40). The MEP/DOXP pathway is absent in higher animals and fungi, but in green plants the MEP/DOXP and mevalonate pathways co-exist in separate cellular compartments. The MEP/DOXP pathway, operating in the plastids, is responsible for the formation of essential oil monoterpenes and linalyl acetate, some sesquiterpenes, diterpenes, and carotenoids and phytol. The mevalonate pathway, operating in the cytosol, gives rise to triterpenes, sterols, and most sesquiterpenes.

Reactions
2-C-Methyl-D-erythritol 2,4-cyclodiphosphate => 1-Hydroxy-2-methyl-2-butenyl 4-diphosphate. 2-C-Methyl-D-erythritol 2,4-cyclodiphosphate + 2 Reduced ferredoxin <=> 1-Hydroxy-2-methyl-2-butenyl 4-diphosphate + H2O + 2 Oxidized ferredoxin (R08689, EC 1.17.7.1). Catalysed by (E)-4-hydroxy-3-methylbut-2-enyl-diphosphate synthase: ispG (ABWH93_02310).
2-C-Methyl-D-erythritol 2,4-cyclodiphosphate => 1-Hydroxy-2-methyl-2-butenyl 4-diphosphate. 1-Hydroxy-2-methyl-2-butenyl 4-diphosphate + H2O + Oxidized flavodoxin <=> 2-C-Methyl-D-erythritol 2,4-cyclodiphosphate + Reduced flavodoxin (R10859, EC 1.17.7.3). Catalysed by (E)-4-hydroxy-3-methylbut-2-enyl-diphosphate synthase: ispG.
